1944635.3 (emmamglass/ProbioticsAndWomensHealth): Nitrogen metabolism
Organism: Sutterella seckii
5 reactions and 12 genes.
The model file names no subsystems; reactions are grouped by the subsystem or pathway that their identifiers have in BiGG, VMH, KEGG or MetaCyc, so a group may be only a fragment of its pathway.
Identifiers like tjr:TherJR_0233 are KEGG genes, often of other species, which seem to stand in for this genome's matching genes.

1. ammonia:ferricytochrome-c oxidoreductase (rxn03978_c), EC 1.7.2.2
   6 Cytochrome c3+ + 2 H2O + NH3 <-> Nitrite + 6 Cytochrome c2+ + 7 H+  (cytosol)
   Genes: tjr:TherJR_0233 or sutk:FG381_11185 or prag:EKN56_20175 or dfi:AXF13_13735

2. ethylnitronate:oxygen 2-oxidoreductase (nitrite-forming) (rxn14250_c), EC 1.13.12.16
   Ethylnitronate + O2 + H+ + FMNH2 <-> H2O + FMN + Acetaldehyde + Nitrite  (cytosol)
   Genes: sutk:FG381_06820 or sutk:FG381_12180

3. Ferredoxin--Nitrite Reductase (rxn32447_c), EC 1.7.7.1
   7 H+ + Nitrite + 6 Reducedferredoxin <-> 2 H2O + NH3 + 6 Oxidizedferredoxin  (cytosol)
   Genes: fmr:Fuma_05799

4. reduced ferredoxin:dinitrogen oxidoreductase (ATP-hydrolysing) (rxn06874_c), EC 1.18.6.1
   N2 + 16 H2O + 16 ATP + 8 Reducedferredoxin <-> 16 ADP + 16 Phosphate + 2 NH3 + 6 H+ + 8 Oxidizedferredoxin + H2  (cytosol)
   Genes: pste:PSTEL_06670

5. ATP:carbamate phosphotransferase (rxn01016_c), EC 2.7.2.2
   Carbamate + ATP <-> ADP + Carbamoylphosphate  (cytosol)
   Genes: sutk:FG381_02615 or sutk:FG381_03615 or haxi:HAALTHF_04080n or sutk:FG381_02620

Genes: tjr:TherJR_0233, sutk:FG381_11185, prag:EKN56_20175, dfi:AXF13_13735, sutk:FG381_02615, sutk:FG381_03615, haxi:HAALTHF_04080n, sutk:FG381_02620, pste:PSTEL_06670, sutk:FG381_06820, sutk:FG381_12180, fmr:Fuma_05799